Cytoskeleton organisation > microtubular network > microtubule Tubulin heterodimer formation > Augmin gamma-Tubulin Ring Complex recruiting complex > accessory component EDE1
Arabidopsis thaliana, MapMan bin assignment (PLAZA 5.0)

Identifier: 20.1.2.2.9
Parent bin: Cytoskeleton organisation > microtubular network > microtubule Tubulin heterodimer formation > Augmin gamma-Tubulin Ring Complex recruiting complex

Genes assigned to this bin (2):
- EDE1 (ENDOSPERM DEFECTIVE protein (DUF566))
- QWRF6 (QWRF motif protein (DUF566))
